Actinobacillus pleuropneumoniae serovar 10 str. D13039

Carbohydrate-active enzymes of this genome, by CAZy family (locus or protein name [GenBank protein]).
Taxonomy ID: 754259
Lineage: cellular organisms; Bacteria; Pseudomonadati; Pseudomonadota; Gammaproteobacteria; Pasteurellales; Pasteurellaceae; Actinobacillus; Actinobacillus pleuropneumoniae; Actinobacillus pleuropneumoniae serovar 10
Glycoside Hydrolases (GH) in 15 proteins; GlycosylTransferases (GT) in 37 proteins; Carbohydrate Esterases (CE) in 3 proteins; Carbohydrate-Binding Modules (CBM) in 7 proteins

GH2
  D1103_05270 [UKH32870.1]
GH3
  D1103_05895 [UKH33928.1]
GH20
  D1103_05800 [UKH32967.1]
GH23
  D1103_03685 [UKH32578.1]
  D1103_07290 (MltF) [UKH33235.1]
  D1103_09370 [UKH33593.1]
GH24
  D1103_02495 [UKH32353.1]
GH32
  D1103_10985 [UKH33884.1]
GH77
  D1103_06545 [UKH33103.1]
GH102
  D1103_04410 [UKH32715.1]
GH103
  D1103_03495 [UKH32540.1]
GHnc
  D1103_09840 (MltG) [UKH33676.1]
GT2
  D1103_05430 [UKH32899.1]
  D1103_07570 [UKH33280.1]
  D1103_07585 [UKH33283.1]
  D1103_05435 [UKH32900.1]
  D1103_09785 [UKH33666.1]
  D1103_02260 [UKH32315.1]
  D1103_10445 (PgaC) [UKH33784.1]
GT5
  D1103_01900 (GlgA) [UKH32244.1]
GT9
  D1103_02270 [UKH32317.1]
  D1103_07890 (RfaC) [UKH33942.1]
  D1103_05200 [UKH32857.1]
  D1103_00965 [UKH32080.1]
  D1103_07885 (WaaF) [UKH33336.1]
GT19
  D1103_00035 [UKH31906.1]
GT25
  D1103_05935 (fragment) [UKH32992.1]
  D1103_05930 (fragment) [UKH32991.1]
  D1103_05445 [UKH32902.1]
  D1103_05205 [UKH32858.1]
GT26
  D1103_08310 [UKH33400.1]
GT28
  D1103_00090 (MurG) [UKH31917.1]
GT30
  D1103_06000 [UKH33005.1]
GT32
  D1103_10145 [UKH33726.1]
GT35
  D1103_06505 [UKH33095.1]
  D1103_01905 [UKH32245.1]
GT41
  D1103_08795 [UKH33489.1]
GT51
  D1103_01010 [UKH32089.1]
  D1103_02855 [UKH32421.1]
  D1103_09880 (MrcB) [UKH33681.1]
GT56
  D1103_08320 [UKH33402.1]
GT107+GT107
  D1103_09145 [UKH33552.1]
GT111
  D1103_07565 [UKH33279.1]
GT119
  D1103_00085 (FtsW) [UKH31916.1]
  D1103_08605 (RodA) [UKH33455.1]
GT120
  D1103_08315 [UKH33401.1]
GT121
  D1103_05995 [UKH33004.1]
GT129
  D1103_05440 [UKH32901.1]
GTnc
  D1103_08505 [UKH33435.1]
CE4+GH153
  D1103_10440 (PgaB) [UKH33783.1]
CE9
  D1103_09520 [UKH33614.1]
CE11
  D1103_00120 [UKH31923.1]
CBM13
  D1103_10565 [UKH33806.1]
CBM48+GH13
  D1103_01885 (GlgB) [UKH32241.1]
  D1103_01890 (GlgX) [UKH32242.1]
CBM50
  D1103_10475 [UKH33789.1]
  D1103_06020 [UKH33929.1]
  D1103_10485 [UKH33791.1]
  D1103_08035 (LysM) [UKH33362.1]